Pathway: Cysteine and methionine metabolism - Mycobacteroides stephanolepidis
KEGG pathway mste00270
Organism: Mycobacteroides stephanolepidis (Prokaryotes > Bacteria > Actinomycetota > Mycobacteroides)
Derived from the reference map by orthology, which does not show that the pathway is active here.
Class: Metabolism > Amino acid metabolism

Cysteine and methionine are sulfur-containing amino acids. Cysteine is synthesized from serine through different pathways in different organism groups. In bacteria and plants, cysteine is converted from serine (via acetylserine) by transfer of hydrogen sulfide. In animals, methionine-derived homocysteine is used as sulfur source and its condensation product with serine (cystathionine) is converted to cysteine. Cysteine is metabolized to pyruvate in multiple routes. Methionine is an essential amino acid, which animals cannot synthesize. In bacteria and plants, methionine is synthesized from aspartate. S-Adenosylmethionine (SAM), synthesized from methionine and ATP, is a methyl group donor in many important transfer reactions including DNA methylation for regulation of gene expression. SAM may also be used to regenerate methionine in the methionine salvage pathway.

Methionine degradation (module M00035, complete in this genome)
Step 1: L-Methionine => S-Adenosyl-L-methionine. Orthophosphate + Diphosphate + S-Adenosyl-L-methionine <=> ATP + L-Methionine + H2O (R00177, EC 2.5.1.6). Catalysed by S-adenosylmethionine synthetase: metK (MSTE_02768).
Step 2: S-Adenosyl-L-methionine => S-Adenosyl-L-homocysteine. S-Adenosyl-L-methionine + DNA cytosine <=> S-Adenosyl-L-homocysteine + 5-Methylcytosine in DNA (R04858, EC 2.1.1.37). Catalysed by DNA (cytosine-5)-methyltransferase 1: MSTE_02879, MSTE_03586.
Step 3: S-Adenosyl-L-homocysteine => L-Homocysteine. S-Adenosyl-L-homocysteine + H2O <=> Adenosine + L-Homocysteine (R00192, EC 3.13.2.1). Catalysed by adenosylhomocysteinase: ahcY (MSTE_03726).
Step 4: L-Serine + L-Homocysteine => L-Cystathionine. L-Serine + L-Homocysteine <=> L-Cystathionine + H2O (R01290, EC 4.2.1.22). Catalysed by cystathionine beta-synthase: MSTE_01163.

Methionine biosynthesis, aspartate => homoserine => methionine (module M00017, partly present)
Step 1: L-Aspartate => 4-Phospho-L-aspartate. ATP + L-Aspartate <=> ADP + 4-Phospho-L-aspartate (R00480, EC 2.7.2.4). Catalysed by aspartate kinase: MSTE_00302.
Step 2: 4-Phospho-L-aspartate => L-Aspartate 4-semialdehyde. L-Aspartate 4-semialdehyde + Orthophosphate + NADP+ <=> 4-Phospho-L-aspartate + NADPH + H+ (R02291, EC 1.2.1.11). Catalysed by aspartate-semialdehyde dehydrogenase: asd (MSTE_00303).
Step 3: L-Aspartate 4-semialdehyde <=> L-Homoserine. L-Homoserine + NAD+ <=> L-Aspartate 4-semialdehyde + NADH + H+ (R01773, EC 1.1.1.3). Catalysed by homoserine dehydrogenase: MSTE_01407. Alternatively: L-Homoserine + NADP+ <=> L-Aspartate 4-semialdehyde + NADPH + H+ (R01775, EC 1.1.1.3). Catalysed by homoserine dehydrogenase: MSTE_01407.
Step 4: L-Homoserine <=> O-Succinyl-L-homoserine. Succinyl-CoA + L-Homoserine <=> CoA + O-Succinyl-L-homoserine (R01777, EC 2.3.1.46). Catalysed by homoserine O-acetyltransferase/O-succinyltransferase: metX (MSTE_03837).
Step 5: O-Succinyl-L-homoserine => L-Cystathionine. O-Succinyl-L-homoserine + L-Cysteine <=> L-Cystathionine + Succinate (R03260, EC 2.5.1.48). Catalysed by cystathionine gamma-synthase: MSTE_01165.
Step 6: From the product of step 3: L-Homoserine => O-Phospho-L-homoserine. ATP + L-Homoserine <=> ADP + O-Phospho-L-homoserine (R01771, EC 2.7.1.39). Catalysed by homoserine kinase: thrB (MSTE_01409).
Step 7: O-Phospho-L-homoserine => L-Cystathionine. Reaction R13363. No gene is listed for this step.
Step 8: L-Cystathionine => L-Homocysteine. Reaction R01286. No gene is listed for this step.
Step 9: L-Homocysteine => L-Methionine. 5-Methyltetrahydrofolate + L-Homocysteine <=> Tetrahydrofolate + L-Methionine (R00946, EC 2.1.1.13). Catalysed by 5-methyltetrahydrofolate--homocysteine methyltransferase: MSTE_02064. Alternatively: 5-Methyltetrahydropteroyltri-L-glutamate + L-Homocysteine <=> Tetrahydropteroyltri-L-glutamate + L-Methionine (R04405, EC 2.1.1.14). Catalysed by 5-methyltetrahydropteroyltriglutamate--homocysteine methyltransferase: metE (MSTE_04794).

Further reactions
* 5'-Methylthioadenosine => S-Methyl-5-thio-D-ribose 1-phosphate. 5'-Methylthioadenosine + Orthophosphate <=> Adenine + S-Methyl-5-thio-D-ribose 1-phosphate (R01402, EC 2.4.2.28). Catalysed by 5'-methylthioadenosine phosphorylase: mtnP (MSTE_04128); purine-nucleoside/S-methyl-5'-thioadenosine phosphorylase / adenosine deaminase: MSTE_01947.
* L-Cystathionine <=> L-Cysteine. L-Cystathionine + H2O <=> L-Cysteine + Ammonia + 2-Oxobutanoate (R01001, EC 4.4.1.1). Catalysed by cystathionine gamma-lyase: MSTE_03264.
* O-Acetyl-L-serine + Hydrogen sulfide => L-Cysteine. O-Acetyl-L-serine + Hydrogen sulfide <=> L-Cysteine + Acetate (R00897, EC 2.5.1.47). Catalysed by cysteine synthase: MSTE_00365.
* Methanethiol => L-Methionine. O-Acetyl-L-homoserine + Methanethiol <=> L-Methionine + Acetate (R00651, EC 2.5.1.49). Catalysed by O-acetylhomoserine (thiol)-lyase: MSTE_03836.
* L-Homoserine => O-Acetyl-L-homoserine. Acetyl-CoA + L-Homoserine <=> CoA + O-Acetyl-L-homoserine (R01776, EC 2.3.1.31). Catalysed by homoserine O-acetyltransferase/O-succinyltransferase: metX.
* O-Acetyl-L-homoserine => L-Homocysteine. O-Acetyl-L-homoserine + Hydrogen sulfide <=> L-Homocysteine + Acetate (R01287, EC 2.5.1.49). Catalysed by O-acetylhomoserine (thiol)-lyase: MSTE_03836.
* O-Acetyl-L-homoserine => L-Homocysteine. O-Acetyl-L-homoserine + Thiosulfate + Thioredoxin + H+ <=> L-Homocysteine + Sulfite + Thioredoxin disulfide + Acetate (R02026). Catalysed by cystathionine gamma-synthase: MSTE_01165; O-acetylhomoserine (thiol)-lyase: MSTE_03836.
* O-Acetyl-L-homoserine => L-Cystathionine. O-Acetyl-L-homoserine + L-Cysteine <=> L-Cystathionine + Acetate (R03217, EC 2.5.1.48). Catalysed by cystathionine gamma-synthase: MSTE_01165.
* O-Succinyl-L-homoserine => 2-Oxobutanoate. O-Succinyl-L-homoserine + H2O <=> 2-Oxobutanoate + Succinate + Ammonia (R00999, EC 2.5.1.48). Catalysed by cystathionine gamma-synthase: MSTE_01165.
* 2-Oxobutanoate <=> (S)-2-Aminobutanoate. (S)-2-Aminobutanoate + 2-Oxoglutarate <=> 2-Oxobutanoate + L-Glutamate (R10991, EC 2.6.1.42). Catalysed by branched-chain amino acid aminotransferase: MSTE_01886.
* (S)-2-Aminobutanoate => gamma-L-Glutamyl-L-2-aminobutyrate. ATP + L-Glutamate + (S)-2-Aminobutanoate <=> ADP + Orthophosphate + gamma-L-Glutamyl-L-2-aminobutyrate (R10993, EC 6.3.2.2). Catalysed by glutamate---cysteine ligase: egtA (MSTE_00328).
* O-Succinyl-L-homoserine => L-Homocysteine. O-Succinyl-L-homoserine + Hydrogen sulfide <=> L-Homocysteine + Succinate (R01288, EC 2.5.1.48, 2.5.1.-). Catalysed by cystathionine gamma-synthase: MSTE_01165; O-succinylhomoserine sulfhydrylase: metZ (MSTE_04422).
* L-Cysteine <=> Pyruvate. L-Cysteine + H2O <=> Hydrogen sulfide + Pyruvate + Ammonia (R00782, EC 4.4.1.1, 4.4.1.28). Catalysed by cystathionine gamma-lyase: MSTE_03264; L-cysteine desulfidase: MSTE_00365.
* Mercaptopyruvate => Pyruvate. Mercaptopyruvate + Thioredoxin <=> Hydrogen sulfide + Pyruvate + Thioredoxin disulfide (R03105, EC 2.8.1.2). Catalysed by thiosulfate/3-mercaptopyruvate sulfurtransferase: MSTE_00070, MSTE_00699, MSTE_03784.
* L-Cystine => Thiocysteine. L-Cystine + H2O <=> Pyruvate + Ammonia + Thiocysteine (R02408, EC 4.4.1.1). Catalysed by cystathionine gamma-lyase: MSTE_03264.
* O-Phospho-L-serine <=> 3-Phosphonooxypyruvate. O-Phospho-L-serine + 2-Oxoglutarate <=> 3-Phosphonooxypyruvate + L-Glutamate (R04173, EC 2.6.1.52). Catalysed by phosphoserine aminotransferase: serC (MSTE_00834).
* 3-Phosphonooxypyruvate <=> 3-Phospho-D-glycerate. 3-Phospho-D-glycerate + NAD+ <=> 3-Phosphonooxypyruvate + NADH + H+ (R01513, EC 1.1.1.95). Catalysed by D-3-phosphoglycerate dehydrogenase / 2-oxoglutarate reductase: MSTE_03283.
* O-Phospho-L-serine => L-Cysteine. O-Phospho-L-serine + Hydrogen sulfide <=> L-Cysteine + Orthophosphate (R07274, EC 2.5.1.47). Catalysed by cysteine synthase: MSTE_00365.
* O-Phospho-L-serine => S-Sulfo-L-cysteine. O-Phospho-L-serine + Thiosulfate <=> S-Sulfo-L-cysteine + Orthophosphate (R12092, EC 2.8.5.1). Catalysed by S-sulfo-L-cysteine synthase (3-phospho-L-serine-dependent): MSTE_01244.
* 1-Aminocyclopropane-1-carboxylate => 2-Oxobutanoate. 1-Aminocyclopropane-1-carboxylate + H2O <=> 2-Oxobutanoate + Ammonia (R00997, EC 3.5.99.7). Catalysed by 1-aminocyclopropane-1-carboxylate deaminase: MSTE_01704.

Modules complete in this genome
* Methionine degradation (M00035)
* Cysteine biosynthesis, homocysteine + serine => cysteine (M00338)
